phytol salvage pathway

Organism: Zea mays M162W
Source: MaizeGDB_E2P2_M162W E2P2 pathway table (computationally predicted pathway/genome database)

Identifier: PWY-5107
Synonyms: phytyl-PP biosynthesis (from phytol); phytyl-diphosphate biosynthesis (from phytol)
Pathway class: Diterpenoid Biosynthesis
Linked pathways: phytyl diphosphate -> vitamin E biosynthesis (tocopherols) -> phylloquinol biosynthesis; phytol -> chlorophyll a degradation I
Evidence in the reference record: experimental
References: PMID 16306049, 16361393

Summary (from the reference record of this pathway):
General Information: During senescence chlorophyll is degraded by chlorophyllase. This results in the release of large amounts of chlorophyllide and phytol. Although the degradation pathway of chlorophyllide (see chlorophyll a degradation I) has been the subject of a number of studies, the fate of phytol is not so clear. It has been shown that chlorophyll degradation is linked to vitamin E biosynthesis (tocopherols) during senescence, prompting the hypothesis that phytol released from chlorophyll might be channeled into tocopherol synthesis via a salvage pathway. This view was further supported by the phenotype of the Arabidopsis phytol kinase mutant vte5-1. Blocking the first step of phytol salvage, the mutant seed tocopherol levels were reduced to 20% of the wild type[PMID 16361393]. Feeding experiments of Arabidopsis seedlings with radioactive phytol have indeed shown that, besides chlorophyll, free phytol is incorporated into tocopherol and a variety of undefined lipid esters [PMID 16306049]. Moreover, although it is unlikely that large amounts of phytol released from chlorophyll degradation be incorporated into phylloquinone, this compound was nevertheless identified as a product of phytol recycling along with the other lipid esters [PMID 16306049]. Enzymatic steps: Although both enzyme activities required for this pathway (phytol kinase and phytyl-P kinase activities) have been detected in plants, only the enzymes catalyzing the phytol kinase reaction has been isolated: a mutant involved in tocopherol biosynthesis in Arabidopsis (vte5-1) has been shown to be affected in phytyl-P formation. The gene affected by the mutation was subsequently shown to encode a protein with phytol kinase activity when heterologously expressed in E. coli[PMID 16361393].

Reaction steps:
1. phytol + CTP => H+ + phytyl monophosphate + CDP (EC 2.7.1.182; RXN-7683)
   enzyme: phytol kinase, encoded by Zm00033ab069930
2. phytyl monophosphate + a nucleoside triphosphate => phytyl diphosphate + a nucleoside diphosphate (EC 2.7.4; RXN-7763)
   no enzyme is linked to this step in the database

Genes (1): Zm00033ab069930
